# Citrate cycle (TCA cycle) - Helicobacter felis
KEGG pathway hfe00020
Organism: Helicobacter felis (Prokaryotes > Bacteria > Campylobacterota > Helicobacter)
Projected from a reference pathway through KEGG orthologs, so not all of it need apply to this organism.
Class: Metabolism > Carbohydrate metabolism

The citrate cycle (TCA cycle, Krebs cycle) is an important aerobic pathway for the final steps of the oxidation of carbohydrates and fatty acids. The cycle starts with acetyl-CoA, the activated form of acetate, derived from glycolysis and pyruvate oxidation for carbohydrates and from beta oxidation of fatty acids. The two-carbon acetyl group in acetyl-CoA is transferred to the four-carbon compound of oxaloacetate to form the six-carbon compound of citrate. In a series of reactions two carbons in citrate are oxidized to CO2 and the reaction pathway supplies NADH for use in the oxidative phosphorylation and other metabolic processes. The pathway also supplies important precursor metabolites including 2-oxoglutarate. At the end of the cycle the remaining four-carbon part is transformed back to oxaloacetate. According to the genome sequence data, many organisms seem to lack genes for the full cycle, but contain genes for specific segments.

Citrate cycle, first carbon oxidation, oxaloacetate => 2-oxoglutarate (module M00010, complete in this genome):
1. Oxaloacetate + Acetyl-CoA <=> Citrate. Citrate + CoA <=> Acetyl-CoA + H2O + Oxaloacetate (R00351, EC 2.3.3.1). Catalysed by citrate synthase: gltA (HFELIS_06270).
2. Citrate <=> Isocitrate. Citrate <=> cis-Aconitate + H2O (R01325, EC 4.2.1.3). Catalysed by aconitate hydratase 2 / 2-methylisocitrate dehydratase: acnB (HFELIS_02910). Then: Isocitrate <=> cis-Aconitate + H2O (R01900, EC 4.2.1.3). Catalysed by aconitate hydratase 2 / 2-methylisocitrate dehydratase: acnB. Alternatively: Citrate <=> Isocitrate (R01324, EC 4.2.1.3). Catalysed by aconitate hydratase 2 / 2-methylisocitrate dehydratase: acnB.
3. Isocitrate => 2-Oxoglutarate. Isocitrate + NADP+ <=> Oxalosuccinate + NADPH + H+ (R01899, EC 1.1.1.42). Catalysed by isocitrate dehydrogenase: leuB (HFELIS_06280). Then: Oxalosuccinate <=> 2-Oxoglutarate + CO2 (R00268, EC 1.1.1.42). Catalysed by isocitrate dehydrogenase: leuB. Alternatively: Isocitrate + NADP+ <=> 2-Oxoglutarate + CO2 + NADPH + H+ (R00267, EC 1.1.1.42). Catalysed by isocitrate dehydrogenase: leuB.

Citrate cycle (TCA cycle, Krebs cycle) (module M00009, partly present):
1. Acetyl-CoA + Oxaloacetate <=> Citrate. Reaction R00351 (gltA), as in step 1 of module M00010.
2. Citrate <=> Isocitrate. Reaction R01325 (acnB), as in step 2 of module M00010. Then: Reaction R01900 (acnB), as in step 2 of module M00010. Alternatively: Reaction R01324 (acnB), as in step 2 of module M00010.
3. Isocitrate => 2-Oxoglutarate. Reaction R01899 (leuB), as in step 3 of module M00010. Then: Reaction R00268 (leuB), as in step 3 of module M00010. Alternatively: Reaction R00267 (leuB), as in step 3 of module M00010.
4. 2-Oxoglutarate + Enzyme N6-(lipoyl)lysine => [Dihydrolipoyllysine-residue succinyltransferase] S-succinyldihydrolipoyllysine. Reaction R00621 then R03316 or R01700. No gene is listed for this step.
5. [Dihydrolipoyllysine-residue succinyltransferase] S-succinyldihydrolipoyllysine <=> Succinyl-CoA + Enzyme N6-(dihydrolipoyl)lysine. Reaction R02570. No gene is listed for this step.
6. Enzyme N6-(dihydrolipoyl)lysine <=> Enzyme N6-(lipoyl)lysine. Reaction R07618. No gene is listed for this step.
* Alternative to steps 4-5: 2-Oxoglutarate <=> Succinyl-CoA. 2 Reduced ferredoxin + Succinyl-CoA + CO2 + 2 H+ <=> 2 Oxidized ferredoxin + 2-Oxoglutarate + CoA (R01197, EC 1.2.7.11, 1.2.7.3). Catalysed by 2-oxoglutarate/2-oxoacid ferredoxin oxidoreductase subunit alpha: oorA (HFELIS_09240); 2-oxoglutarate/2-oxoacid ferredoxin oxidoreductase subunit beta: oorB (HFELIS_09230); 2-oxoglutarate ferredoxin oxidoreductase subunit delta: oorD (HFELIS_09250); 2-oxoglutarate ferredoxin oxidoreductase subunit gamma: oorC (HFELIS_09220).
7. Succinyl-CoA <=> Succinate. Reaction R00405 or R00432 or R00727 or R10343. No gene is listed for this step.
8. Succinate <=> Fumarate. Quinone + Succinate <=> Hydroquinone + Fumarate (R02164, EC 1.3.5.1). Catalysed by succinate dehydrogenase flavoprotein subunit: frdA (HFELIS_14080); succinate dehydrogenase iron-sulfur subunit: frdB (HFELIS_14090); succinate dehydrogenase subunit C: frdC (HFELIS_14070).
9. Fumarate <=> (S)-Malate. (S)-Malate <=> Fumarate + H2O (R01082, EC 4.2.1.2). Catalysed by fumarate hydratase, class II: HFELIS_10710.
10. (S)-Malate => Oxaloacetate. (S)-Malate + Quinone <=> Oxaloacetate + Hydroquinone (R00361, EC 1.1.5.4). Catalysed by malate dehydrogenase (quinone): HFELIS_11870.

Further reactions:
* Pyruvate <=> Acetyl-CoA. 2 Reduced ferredoxin + Acetyl-CoA + CO2 + 2 H+ <=> 2 Oxidized ferredoxin + Pyruvate + CoA (R01196, EC 1.2.7.1, 1.2.7.11). Catalysed by pyruvate ferredoxin oxidoreductase alpha subunit: HFELIS_07810; pyruvate ferredoxin oxidoreductase beta subunit: HFELIS_07820; pyruvate ferredoxin oxidoreductase delta subunit: HFELIS_07800; 2-oxoglutarate/2-oxoacid ferredoxin oxidoreductase subunit alpha: oorA; 2-oxoglutarate/2-oxoacid ferredoxin oxidoreductase subunit beta: oorB.

Modules complete in this genome:
* Citrate cycle, first carbon oxidation, oxaloacetate => 2-oxoglutarate (M00010)
